Propanoate metabolism - Sesamum indicum (sesame)
KEGG pathway sind00640
Organism: Sesamum indicum (sesame) (Eukaryotes > Plants > Eudicots > Sesame family)
Projected from a reference pathway through KEGG orthologs, so not all of it need apply to this organism.
Class: Metabolism > Carbohydrate metabolism

Malonate semialdehyde pathway, propanoyl-CoA => acetyl-CoA (module M00013, partly present)
1) Propanoyl-CoA <=> Propenoyl-CoA. Propanoyl-CoA + Oxygen <=> Propenoyl-CoA + Hydrogen peroxide (R12356, EC 1.3.3.6). Catalysed by acyl-CoA oxidase: 105155937, 105164352, ACX4 (105174578), ACX2 (105176477), 105178460.
2) Propenoyl-CoA <=> 3-Hydroxypropionyl-CoA. 3-Hydroxypropionyl-CoA <=> Propenoyl-CoA + H2O (R03045, EC 4.2.1.17). Catalysed by enoyl-CoA hydratase: ECHIA (105178882).
3) 3-Hydroxypropionyl-CoA => 3-Hydroxypropanoate. 3-Hydroxypropanoate + CoA <=> 3-Hydroxypropionyl-CoA + H2O (R03158, EC 3.1.2.4). Catalysed by 3-hydroxyisobutyryl-CoA hydrolase: 105165543, 105164969, 105166658, 105173296, 105173425, 105173426, 105172215, 105172216.
4) 3-Hydroxypropanoate <=> 3-Oxopropanoate. 3-Hydroxypropanoate + NAD+ <=> 3-Oxopropanoate + NADH + H+ (R01608, EC 1.1.1.59). Catalysed by 3-hydroxyisobutyrate/3-hydroxypropionate dehydrogenase: 105175798.
5) 3-Oxopropanoate => Acetyl-CoA. 3-Oxopropanoate + CoA + NAD+ <=> Acetyl-CoA + CO2 + NADH + H+ (R00705, EC 1.2.1.18, 1.2.1.27). Catalysed by malonate-semialdehyde dehydrogenase (acetylating) / methylmalonate-semialdehyde dehydrogenase: ALDH6B2 (105169295), 105169296. Alternatively: 3-Oxopropanoate + CoA + NADP+ <=> Acetyl-CoA + CO2 + NADPH + H+ (R00706, EC 1.2.1.18). Catalysed by malonate-semialdehyde dehydrogenase (acetylating) / methylmalonate-semialdehyde dehydrogenase: ALDH6B2, 105169296.

Further reactions
Propanoyl-CoA <=> Propionyladenylate. Propionyladenylate + CoA <=> AMP + Propanoyl-CoA (R00926, EC 6.2.1.1). Catalysed by acetyl-CoA synthetase: ACS (105177496).
Propionyladenylate <=> Propanoate. ATP + Propanoate <=> Diphosphate + Propionyladenylate (R01354, EC 6.2.1.1). Catalysed by acetyl-CoA synthetase: ACS.
Thiamin diphosphate + 2-Oxobutanoate => 2-(alpha-Hydroxypropyl)thiamine diphosphate. 2-Oxobutanoate + Thiamin diphosphate <=> 2-(alpha-Hydroxypropyl)thiamine diphosphate + CO2 (R10996, EC 1.2.4.4). Catalysed by 2-oxoisovalerate dehydrogenase E1 component subunit alpha: 105180006, 105178070; 2-oxoisovalerate dehydrogenase E1 component subunit beta: 105170579.
2-(alpha-Hydroxypropyl)thiamine diphosphate + Enzyme N6-(lipoyl)lysine <=> Enzyme N6-(S-propyldihydrolipoyl)lysine + Thiamin diphosphate (R10997, EC 1.2.4.4). Catalysed by 2-oxoisovalerate dehydrogenase E1 component subunit alpha: 105180006, 105178070; 2-oxoisovalerate dehydrogenase E1 component subunit beta: 105170579.
Enzyme N6-(S-propyldihydrolipoyl)lysine => Enzyme N6-(dihydrolipoyl)lysine + Propanoyl-CoA. Propanoyl-CoA + Enzyme N6-(dihydrolipoyl)lysine <=> CoA + Enzyme N6-(S-propyldihydrolipoyl)lysine (R10998, EC 2.3.1.168). Catalysed by 2-oxoisovalerate dehydrogenase E2 component (dihydrolipoyl transacylase): BCE2 (105171598).
Enzyme N6-(dihydrolipoyl)lysine => Enzyme N6-(lipoyl)lysine. Enzyme N6-(dihydrolipoyl)lysine + NAD+ <=> Enzyme N6-(lipoyl)lysine + NADH + H+ (R07618, EC 1.8.1.4). Catalysed by dihydrolipoyl dehydrogenase: 105156821, 105178852, 105178905, 105172423.
Acetyl-CoA => Malonyl-CoA. ATP + Acetyl-CoA + HCO3- <=> ADP + Orthophosphate + Malonyl-CoA (R00742, EC 6.4.1.2). Catalysed by acetyl-CoA carboxylase, biotin carboxylase subunit: CAC2 (105156122); acetyl-CoA carboxylase carboxyl transferase subunit alpha: 105161564, 105172253, 105174533; acetyl-CoA carboxylase carboxyl transferase subunit beta: accD (11452420); acetyl-CoA carboxylase biotin carboxyl carrier protein: 105157971, 105161229; acetyl-CoA carboxylase / biotin carboxylase 1: 105165943.
Malonyl-CoA => Acetyl-CoA. Malonyl-CoA <=> Acetyl-CoA + CO2 (R00233, EC 4.1.1.9). Catalysed by malonyl-CoA decarboxylase: 105168000.
(S)-Methylmalonate semialdehyde => Propanoyl-CoA. (S)-Methylmalonate semialdehyde + CoA + NAD+ <=> Propanoyl-CoA + CO2 + NADH + H+ (R00935, EC 1.2.1.27). Catalysed by malonate-semialdehyde dehydrogenase (acetylating) / methylmalonate-semialdehyde dehydrogenase: ALDH6B2, 105169296.
Succinate <=> Succinyl-CoA. GTP + Succinate + CoA <=> GDP + Orthophosphate + Succinyl-CoA (R00432, EC 6.2.1.4). Catalysed by succinyl-CoA synthetase alpha subunit: 105171900; succinyl-CoA synthetase beta subunit: 105163442, 105165665.
2-Hydroxybutanoic acid <=> 2-Oxobutanoate. 2-Hydroxybutanoic acid + NAD+ <=> 2-Oxobutanoate + NADH + H+ (R01000, EC 1.1.1.27). Catalysed by L-lactate dehydrogenase: 105164308.
